A KEGG organism pathway
Organism: Amycolatopsis carbonis (Prokaryotes > Bacteria > Actinomycetota > Amycolatopsis)
Derived from the reference map by orthology, which does not show that the pathway is active here.

## Reactions
  Anthranilate => Catechol. Anthranilate + Oxygen + NADH + H+ <=> Catechol + Ammonia + CO2 + NAD+ (R00823, EC 1.14.12.1). Catalysed by anthranilate 1,2-dioxygenase large subunit: QRX50_21320; anthranilate 1,2-dioxygenase small subunit: QRX50_21325.
  Anthranilate => Catechol. Anthranilate + Oxygen + NADPH + H+ <=> Catechol + Ammonia + CO2 + NADP+ (R00825, EC 1.14.12.1). Catalysed by anthranilate 1,2-dioxygenase large subunit: QRX50_21320; anthranilate 1,2-dioxygenase small subunit: QRX50_21325.
  Anthranilate => Anthraniloyl-CoA. ATP + Anthranilate + CoA <=> AMP + Diphosphate + Anthraniloyl-CoA (R00982, EC 6.2.1.32). Catalysed by 2-aminobenzoate-CoA ligase: QRX50_41760.
  Anthraniloyl-CoA => 2-Amino-5-oxocyclohex-1-enecarbonyl-CoA. Anthraniloyl-CoA + Oxygen + 2 NADH + 2 H+ <=> 2-Amino-5-oxocyclohex-1-enecarbonyl-CoA + H2O + 2 NAD+ (R03998, EC 1.14.13.40). Catalysed by anthraniloyl-CoA monooxygenase: QRX50_13110.
  Anthraniloyl-CoA => 2-Amino-5-oxocyclohex-1-enecarbonyl-CoA. Anthraniloyl-CoA + Oxygen + 2 NADPH + 2 H+ <=> 2-Amino-5-oxocyclohex-1-enecarbonyl-CoA + H2O + 2 NADP+ (R03999, EC 1.14.13.40). Catalysed by anthraniloyl-CoA monooxygenase: QRX50_13110.
  Benzoyl phosphate => Benzoate. Benzoyl phosphate + H2O <=> Benzoate + Orthophosphate (R01421, EC 3.6.1.7). Catalysed by acylphosphatase: QRX50_47200.
  3,4-Dihydroxybenzoate => 4-Carboxy-2-hydroxymuconate semialdehyde. 3,4-Dihydroxybenzoate + Oxygen <=> 4-Carboxy-2-hydroxymuconate semialdehyde (R01632, EC 1.13.11.8). Catalysed by protocatechuate 4,5-dioxygenase, alpha chain: ligA (QRX50_16380); protocatechuate 4,5-dioxygenase, beta chain: QRX50_16385.
  4-Nitrophenol => p-Benzoquinone. p-Benzoquinone + Nitrite + NADP+ + H2O <=> 4-Nitrophenol + Oxygen + NADPH + H+ (R05258, EC 1.14.13.167). Catalysed by 4-nitrocatechol/4-nitrophenol 4-monooxygenase: QRX50_40905.
  (S)-Mandelate <=> (R)-Mandelate (R03791, EC 5.1.2.2). Catalysed by mandelate racemase: QRX50_18770.
  4-Hydroxybenzaldehyde => 4-Hydroxybenzoate. 4-Hydroxybenzaldehyde + NAD+ + H2O <=> 4-Hydroxybenzoate + NADH + H+ (R01293, EC 1.2.1.28). Catalysed by benzaldehyde dehydrogenase (NAD): QRX50_30870.
  4-Hydroxyphenylglyoxylate => 4-Hydroxybenzaldehyde. 4-Hydroxyphenylglyoxylate <=> 4-Hydroxybenzaldehyde + CO2 (R02672, EC 4.1.1.7). Catalysed by benzoylformate decarboxylase: mdlC (QRX50_12370), QRX50_30865.
  Parathion => Paraoxon. Parathion + [Reduced NADPH---hemoprotein reductase] + Oxygen <=> Paraoxon + [Oxidized NADPH---hemoprotein reductase] + Sulfur + H2O (R05259, EC 1.14.14.1). Catalysed by cytochrome P450 / NADPH-cytochrome P450 reductase: QRX50_22260.
  Links Ferulate and Feruloyl-CoA. Ferulate + CoA + ATP <=> Feruloyl-CoA + Products of ATP breakdown (R05744, EC 6.2.1.34). Catalysed by trans-feruloyl-CoA synthase: QRX50_17790, QRX50_28555.
  alpha-Oxo-benzeneacetic acid => Benzaldehyde. alpha-Oxo-benzeneacetic acid <=> Benzaldehyde + CO2 (R01764, EC 4.1.1.7). Catalysed by benzoylformate decarboxylase: mdlC, QRX50_30865.
  Benzaldehyde => Benzoate. Benzaldehyde + NAD+ + H2O <=> Benzoate + NADH + H+ (R01419, EC 1.2.1.28). Catalysed by benzaldehyde dehydrogenase (NAD): QRX50_30870.
  Phenol => 4-Hydroxybenzoate. 4-Hydroxybenzoate <=> Phenol + CO2 (R01238, EC 4.1.1.61). Catalysed by vanillate/4-hydroxybenzoate decarboxylase subunit C: QRX50_41230; flavin prenyltransferase: QRX50_30815, QRX50_35670, QRX50_41225, QRX50_45350; vanillate/4-hydroxybenzoate decarboxylase subunit D: QRX50_41235.
  Crotonoyl-CoA => (S)-3-Hydroxybutanoyl-CoA. (S)-3-Hydroxybutanoyl-CoA <=> Crotonoyl-CoA + H2O (R03026, EC 4.2.1.17). Catalysed by enoyl-CoA hydratase: QRX50_17330, QRX50_38835, QRX50_38915, QRX50_39155, QRX50_39825, QRX50_48405.
  Benzonitrile => Benzoate. Benzonitrile + 2 H2O <=> Benzoate + Ammonia (R05591, EC 3.5.5.1). Catalysed by nitrilase: QRX50_06370.
  Benzonitrile => Benzamide. Benzonitrile + H2O <=> Benzamide (R05596, EC 4.2.1.84). Catalysed by nitrile hydratase subunit alpha: nthA (QRX50_18475); nitrile hydratase subunit beta: nthB (QRX50_18470).
  Benzamide => Benzoate. Benzamide + H2O <=> Benzoate + Ammonia (R05590, EC 3.5.1.4). Catalysed by amidase: QRX50_05385, QRX50_14850, QRX50_24655, QRX50_33090, QRX50_39120.
  3-O-Methylgallate => 2-Pyrone-4,6-dicarboxylate. 3-O-Methylgallate + Oxygen <=> 2-Pyrone-4,6-dicarboxylate + Methanol (R04280, EC 1.13.11.8). Catalysed by protocatechuate 4,5-dioxygenase, alpha chain: ligA; protocatechuate 4,5-dioxygenase, beta chain: QRX50_16385.
  2-Pyrone-4,6-dicarboxylate => (1E)-4-Oxobut-1-ene-1,2,4-tricarboxylate. 2-Pyrone-4,6-dicarboxylate + H2O <=> (1E)-4-Oxobut-1-ene-1,2,4-tricarboxylate (R04277, EC 3.1.1.57). Catalysed by 2-pyrone-4,6-dicarboxylate lactonase: QRX50_34160.
  Gallate => (1E)-4-Oxobut-1-ene-1,2,4-tricarboxylate. Gallate + Oxygen <=> (1E)-4-Oxobut-1-ene-1,2,4-tricarboxylate (R09565, EC 1.13.11.8). Catalysed by protocatechuate 4,5-dioxygenase, alpha chain: ligA; protocatechuate 4,5-dioxygenase, beta chain: QRX50_16385.
  3-O-Methylgallate => 4-Carboxy-2-hydroxy-6-methoxy-6-oxohexa-2,4-dienoate. 3-O-Methylgallate + Oxygen <=> 4-Carboxy-2-hydroxy-6-methoxy-6-oxohexa-2,4-dienoate (R09272, EC 1.13.11.8). Catalysed by protocatechuate 4,5-dioxygenase, alpha chain: ligA; protocatechuate 4,5-dioxygenase, beta chain: QRX50_16385.
  2-Hydroxy-2-hydropyrone-4,6-dicarboxylate + NAD+ <=> 2-Pyrone-4,6-dicarboxylate + NADH + H+ (R04278, EC 1.1.1.312). Catalysed by 2-hydroxy-4-carboxymuconate semialdehyde hemiacetal dehydrogenase: QRX50_16390.
  2-Hydroxy-2-hydropyrone-4,6-dicarboxylate + NADP+ <=> 2-Pyrone-4,6-dicarboxylate + NADPH + H+ (R04279, EC 1.1.1.312). Catalysed by 2-hydroxy-4-carboxymuconate semialdehyde hemiacetal dehydrogenase: QRX50_16390.

The pathway described above: Aminobenzoate degradation - Amycolatopsis carbonis
KEGG pathway acab00627
Class: Metabolism > Xenobiotics biodegradation and metabolism
